A KEGG organism pathway
Organism: Beutenbergia cavernae (Prokaryotes > Bacteria > Actinomycetota > Beutenbergia)
Projected from a reference pathway through KEGG orthologs, so not all of it need apply to this organism.

[Reactions]
- 2-Oxo-3-hydroxy-4-phosphobutanoate <=> O-Phospho-4-hydroxy-L-threonine. O-Phospho-4-hydroxy-L-threonine + 2-Oxoglutarate <=> 2-Oxo-3-hydroxy-4-phosphobutanoate + L-Glutamate (R05085, EC 2.6.1.52). Catalysed by phosphoserine aminotransferase: Bcav_0880.
- Pyridoxine phosphate => Pyridoxal phosphate. Pyridoxine phosphate + Oxygen <=> Hydrogen peroxide + Pyridoxal phosphate (R00278, EC 1.4.3.5). Catalysed by pyridoxamine 5'-phosphate oxidase: Bcav_3790, Bcav_0497.
- D-Ribose 5-phosphate + D-Glyceraldehyde 3-phosphate + L-Glutamine => Pyridoxal phosphate. D-Ribose 5-phosphate + D-Glyceraldehyde 3-phosphate + L-Glutamine <=> Pyridoxal phosphate + L-Glutamate + 3 H2O + Orthophosphate (R10089, EC 4.3.3.6). Catalysed by pyridoxal 5'-phosphate synthase pdxS subunit: Bcav_1986; pyridoxal 5'-phosphate synthase pdxT subunit: Bcav_1988.
- O-Phospho-4-hydroxy-L-threonine => 4-Hydroxy-L-threonine. O-Phospho-4-hydroxy-L-threonine + H2O <=> 4-Hydroxy-L-threonine + Orthophosphate (R05086, EC 4.2.3.1). Catalysed by threonine synthase: Bcav_1282.
- Pyridoxine <=> Pyridoxal. Pyridoxine + NADP+ <=> Pyridoxal + NADPH + H+ (R01708, EC 1.1.1.65). Catalysed by pyridoxine 4-dehydrogenase: Bcav_0425.
- Pyridoxal => Pyridoxal phosphate. ATP + Pyridoxal <=> ADP + Pyridoxal phosphate (R00174, EC 2.7.1.35). Catalysed by pyridoxine kinase: Bcav_1150.
- Pyridoxine <=> Pyridoxal. Pyridoxine + Oxygen <=> Pyridoxal + Hydrogen peroxide (R01711, EC 1.4.3.5). Catalysed by pyridoxamine 5'-phosphate oxidase: Bcav_3790, Bcav_0497.
- Pyridoxine => Pyridoxine phosphate. ATP + Pyridoxine <=> ADP + Pyridoxine phosphate (R01909, EC 2.7.1.35). Catalysed by pyridoxine kinase: Bcav_1150.
- Pyridoxamine phosphate => Pyridoxal phosphate. Pyridoxamine phosphate + H2O + Oxygen <=> Pyridoxal phosphate + Ammonia + Hydrogen peroxide (R00277, EC 1.4.3.5). Catalysed by pyridoxamine 5'-phosphate oxidase: Bcav_3790, Bcav_0497.
- Pyridoxamine <=> Pyridoxal. Pyridoxamine + H2O + Oxygen <=> Pyridoxal + Ammonia + Hydrogen peroxide (R01710, EC 1.4.3.5). Catalysed by pyridoxamine 5'-phosphate oxidase: Bcav_3790, Bcav_0497.
- Pyridoxamine => Pyridoxamine phosphate. ATP + Pyridoxamine <=> ADP + Pyridoxamine phosphate (R02493, EC 2.7.1.35). Catalysed by pyridoxine kinase: Bcav_1150.

[Compounds on the reference map, across all species]
Pyridoxal phosphate; L-Glutamine; D-Ribose 5-phosphate; D-Glyceraldehyde 3-phosphate; Succinate semialdehyde; Pyridoxal; Glycolaldehyde; D-Erythrose 4-phosphate; Pyridoxine; Pyridoxamine; Pyridoxine phosphate; Pyridoxamine phosphate; 4-Pyridoxate; 4-Pyridoxolactone; 2-(Acetamidomethylene)succinate; 3-Hydroxy-2-methylpyridine-5-carboxylate; 4-Phospho-D-erythronate; 2-(Hydroxymethyl)-4-oxobutanoate; 3-Hydroxy-2-methylpyridine-4,5-dicarboxylate; 2-(Hydroxymethyl)-3-(acetamidomethylene)succinate; 3-Hydroxy-4-hydroxymethyl-2-methylpyridine-5-carboxylate; 2-Methyl-3-hydroxy-5-formylpyridine-4-carboxylate; Isopyridoxal; 5-Pyridoxolactone; 2-Oxo-3-hydroxy-4-phosphobutanoate; O-Phospho-4-hydroxy-L-threonine; 4-Hydroxy-L-threonine; 2-Amino-3-oxo-4-phosphonooxybutyrate; 3-Amino-2-oxopropyl phosphate

Name of this pathway: Vitamin B6 metabolism - Beutenbergia cavernae
KEGG pathway bcv00750
Class: Metabolism > Metabolism of cofactors and vitamins

[Modules complete in this genome]
- Pyridoxal phosphate biosynthesis, R5P + glyceraldehyde-3P + glutamine => pyridoxal-P (M00916)

[Related pathways]
- Glycolysis / Gluconeogenesis; Pentose phosphate pathway; Glyoxylate and dicarboxylate metabolism; Butanoate metabolism; Thiamine metabolism
